# Valine, leucine and isoleucine degradation - Acidocella sp. MX-AZ03
KEGG pathway acim00280
Organism: Acidocella sp. MX-AZ03 (Prokaryotes > Bacteria > Alphaproteobacteria > Acidocella)
Genes are placed on KEGG's reference pathway by orthology. The organism may not use every step.
Class: Metabolism > Amino acid metabolism

[Reactions]
- L-Leucine <=> 4-Methyl-2-oxopentanoate. L-Leucine + 2-Oxoglutarate <=> 4-Methyl-2-oxopentanoate + L-Glutamate (R01090, EC 2.6.1.42). Catalysed by branched-chain amino acid aminotransferase: GT370_14810.
- Enzyme N6-(dihydrolipoyl)lysine => Enzyme N6-(lipoyl)lysine. Enzyme N6-(dihydrolipoyl)lysine + NAD+ <=> Enzyme N6-(lipoyl)lysine + NADH + H+ (R07618, EC 1.8.1.4). Catalysed by dihydrolipoyl dehydrogenase: lpdA (GT370_02695).
- Propanoyl-CoA => (S)-Methylmalonyl-CoA. ATP + Propanoyl-CoA + HCO3- <=> ADP + Orthophosphate + (S)-Methylmalonyl-CoA (R01859, EC 6.4.1.3). Catalysed by acetyl-CoA/propionyl-CoA/long-chain acyl-CoA carboxylase, biotin carboxylase, biotin carboxyl carrier protein: GT370_19190.
- 2-Methylbut-2-enoyl-CoA => (2S,3S)-3-Hydroxy-2-methylbutanoyl-CoA. (2S,3S)-3-Hydroxy-2-methylbutanoyl-CoA <=> 2-Methylbut-2-enoyl-CoA + H2O (R04204, EC 4.2.1.17). Catalysed by enoyl-CoA hydratase: GT370_03235.
- 2-Methylacetoacetyl-CoA => Propanoyl-CoA + Acetyl-CoA. Propanoyl-CoA + Acetyl-CoA <=> CoA + 2-Methylacetoacetyl-CoA (R00927, EC 2.3.1.16). Catalysed by acetyl-CoA acyltransferase: GT370_03120.
- Acetyl-CoA <=> Acetoacetyl-CoA. 2 Acetyl-CoA <=> CoA + Acetoacetyl-CoA (R00238, EC 2.3.1.16, 2.3.1.9). Catalysed by acetyl-CoA C-acetyltransferase: GT370_19835; acetyl-CoA acyltransferase: GT370_03120.
- 2-Methylprop-2-enoyl-CoA => (S)-3-Hydroxyisobutyryl-CoA. 2-Methylprop-2-enoyl-CoA + H2O <=> (S)-3-Hydroxyisobutyryl-CoA (R04224, EC 4.2.1.17). Catalysed by enoyl-CoA hydratase: GT370_03235.
- (S)-Methylmalonate semialdehyde => Methylmalonate. (S)-Methylmalonate semialdehyde + NAD+ + H2O <=> Methylmalonate + NADH + H+ (R03869, EC 1.2.1.3). Catalysed by aldehyde dehydrogenase (NAD+): GT370_10775, GT370_20390.
- 3-Methylcrotonyl-CoA <=> 3-Hydroxyisovaleryl-CoA. 3-Hydroxyisovaleryl-CoA <=> 3-Methylcrotonyl-CoA + H2O (R04137, EC 4.2.1.17). Catalysed by enoyl-CoA hydratase: GT370_03235.
- Acetoacetate <=> Acetoacetyl-CoA. Succinyl-CoA + Acetoacetate <=> Succinate + Acetoacetyl-CoA (R00410, EC 2.8.3.5). Catalysed by 3-oxoacid CoA-transferase subunit A: GT370_14940, GT370_16610; 3-oxoacid CoA-transferase subunit B: GT370_14945.
- L-Valine <=> 3-Methyl-2-oxobutanoic acid. L-Valine + 2-Oxoglutarate <=> 3-Methyl-2-oxobutanoic acid + L-Glutamate (R01214, EC 2.6.1.42). Catalysed by branched-chain amino acid aminotransferase: GT370_14810.
- 2-Methyl-3-oxopropanoate => Propanoyl-CoA. 2-Methyl-3-oxopropanoate + CoA + NAD+ <=> Propanoyl-CoA + CO2 + NADH + H+ (R00922, EC 1.2.1.27). Catalysed by malonate-semialdehyde dehydrogenase (acetylating) / methylmalonate-semialdehyde dehydrogenase: GT370_19145.
- L-Isoleucine <=> (S)-3-Methyl-2-oxopentanoic acid. L-Isoleucine + 2-Oxoglutarate <=> (S)-3-Methyl-2-oxopentanoic acid + L-Glutamate (R02199, EC 2.6.1.42). Catalysed by branched-chain amino acid aminotransferase: GT370_14810.
- L-3-Aminoisobutanoate <=> (S)-Methylmalonate semialdehyde. L-3-Aminoisobutanoate + 2-Oxoglutarate <=> (S)-Methylmalonate semialdehyde + L-Glutamate (R04188, EC 2.6.1.22). Catalysed by 4-aminobutyrate aminotransferase / (S)-3-amino-2-methylpropionate transaminase / 5-aminovalerate transaminase: gabT (GT370_12055).
